Organism: Mangrovihabitans endophyticus. Proteins placed by automatic annotation (unreviewed entries).

Sub-pathway: acetyl-CoA from acetate
Step 1 of 2: acetate kinase (EC 2.7.2.1). Genes: ackA (GCM10012284_39980, A0A8J3FQJ7)
  acetate + ATP = acetyl phosphate + ADP [RHEA:11352]
Step 2 of 2: phosphate acetyltransferase (EC 2.3.1.8). Genes: pta (GCM10012284_39970, A0A8J3C2U9)
  acetyl-CoA + phosphate = acetyl phosphate + CoA [RHEA:19521]

Pathway: acetyl-CoA biosynthesis (metabolic intermediate biosynthesis) in Mangrovihabitans endophyticus.
